quinapril pharmacokinetics pathway
Canis lupus familiaris, Rat Genome Database Pathway Ontology annotations

The pathway of processing - absorption, distribution, metabolism or elimination - of quinapril, an ACE inhibitor. Quinapril is a prodrug that is converted to its active  metabolite, quinaprilat, in the liver. Genetic variations can result in changes in the availability of the drug.

Identifier: PW:0001714
Parent terms: is a ACE inhibitor pharmacokinetics pathway; is a quinapril drug pathway
Evidence codes: ISO sequence orthology

Genes annotated directly (1):
- ACE (angiotensin I converting enzyme): ISO from SMPDB
